Glutamine biosynthesis in Youhaiella tibetensis fig4

Genome GCF_008000755.1 (Alphaproteobacteria); 6 of 6 orthologous groups present.

- GdhA, Glutamate dehydrogenase (COG0334; EC 1.4.1.2;EC 1.4.1.4): FNA67_RS20835 (WP_147658008.1, 421 aa)
  L-glutamate + NAD(+) + H2O = 2-oxoglutarate + NH4(+) + NADH + H(+); L-glutamate + NADP(+) + H2O = 2-oxoglutarate + NH4(+) + NADPH + H(+)
- GlnA, Glutamine synthetase (COG0174; EC 6.3.1.2): FNA67_RS03740 (WP_049707770.1, 454 aa), FNA67_RS11305 (WP_049705208.1, 469 aa)
  L-glutamate + NH4(+) + ATP = L-glutamine + ADP + phosphate + H(+)
- GltB1, Glutamate synthase domain 1 (COG0067; EC 1.4.1.13): FNA67_RS18365 (WP_147657465.1, 1570 aa)
  2 L-glutamate + NADP(+) = L-glutamine + 2-oxoglutarate + NADPH + H(+)
- GltB2, Glutamate synthase domain 2 (COG0069; EC 1.4.1.13): FNA67_RS18365 (WP_147657465.1, 1570 aa)
  2 L-glutamate + NADP(+) = L-glutamine + 2-oxoglutarate + NADPH + H(+)
- GltB3, Glutamate synthase domain 3 (COG0070; EC 1.4.1.13): FNA67_RS18365 (WP_147657465.1, 1570 aa)
  2 L-glutamate + NADP(+) = L-glutamine + 2-oxoglutarate + NADPH + H(+)
- GltD, NADPH-dependent glutamate synthase small chain (COG0493; EC 1.4.1.13): FNA67_RS18375 (WP_147657467.1, 475 aa), FNA67_RS21465 (WP_147658068.1, 445 aa)
  2 L-glutamate + NADP(+) = L-glutamine + 2-oxoglutarate + NADPH + H(+)
